A KEGG organism pathway
Organism: Thermodesulfovibrio autotrophicus (Prokaryotes > Bacteria > Nitrospirota > Thermodesulfovibrio)
The steps and any description are KEGG's general ones. This genome's genes are matched to them by orthology.

Reactions:
* L-Glutamate => L-Glutamyl 5-phosphate. ATP + L-Glutamate <=> ADP + L-Glutamyl 5-phosphate (R00239, EC 2.7.2.11). Catalysed by glutamate 5-kinase: proB (V4D30_05180).
* L-Glutamyl 5-phosphate => L-Glutamate 5-semialdehyde. L-Glutamate 5-semialdehyde + Orthophosphate + NADP+ <=> L-Glutamyl 5-phosphate + NADPH + H+ (R03313, EC 1.2.1.41). Catalysed by glutamate-5-semialdehyde dehydrogenase: V4D30_03460.

Name of this pathway: Carbapenem biosynthesis - Thermodesulfovibrio autotrophicus
KEGG pathway taut00332
Class: Metabolism > Biosynthesis of other secondary metabolites
